A KEGG organism pathway
Organism: Treponema peruense (Prokaryotes > Bacteria > Spirochaetota > Treponema)
Derived from the reference map by orthology, which does not show that the pathway is active here.

## Genes
- IWA51_06130: AMP-binding protein [K01897; EC 6.2.1.3]
- IWA51_11020: long-chain fatty acid--CoA ligase [K01897; EC 6.2.1.3]
- IWA51_11170: AMP-binding protein [K01897; EC 6.2.1.3]
- nudC (IWA51_02590): NAD(+) diphosphatase [K03426; EC 3.6.1.22]
- IWA51_03345: NADP-dependent isocitrate dehydrogenase [K00031; EC 1.1.1.42]

This pathway is Peroxisome - Treponema peruense.
KEGG pathway tper04146
Class: Cellular Processes > Transport and catabolism

Peroxisomes are essential organelles that play a key role in redox signalling and lipid homeostasis. They contribute to many crucial metabolic processes such as fatty acid oxidation, biosynthesis of ether lipids and free radical detoxification. The biogenesis of peroxisomes starts with the early peroxins PEX3, PEX16 and PEX19 and proceeds via several steps. The import of membrane proteins into peroxisomes needs PEX19 for recognition, targeting and insertion via docking at PEX3. Matrix proteins in the cytosol are recognized by peroxisomal targeting signals (PTS) and transported to the docking complex at the peroxisomal membrane. Peroxisomes' deficiencies lead to severe and often fatal inherited peroxisomal disorders (PD). PDs are usually classified in two groups. The first group is disorders of peroxisome biogenesis which include Zellweger syndrome, and the second group is single peroxisomal enzyme deficiencies.
